Pathway: One carbon pool by folate - Aetokthonos hydrillicola Thurmond2011 Thurmond2011
KEGG pathway ahyd00670
Organism: Aetokthonos hydrillicola Thurmond2011 Thurmond2011 (Prokaryotes > Bacteria > Cyanobacteriota > Nostocales)
Derived from the reference map by orthology, which does not show that the pathway is active here.
Only part of this genome's gene assignments is listed here.
Class: Metabolism > Metabolism of cofactors and vitamins

Reactions:
- L-Methionine => S-Adenosyl-L-methionine. Orthophosphate + Diphosphate + S-Adenosyl-L-methionine <=> ATP + L-Methionine + H2O (R00177, EC 2.5.1.6). Catalysed by S-adenosylmethionine synthetase: metK (G7B40_015560).
- Tetrahydrofolate <=> 5,10-Methylenetetrahydrofolate. [Protein]-S8-aminomethyldihydrolipoyllysine + Tetrahydrofolate <=> Dihydrolipoylprotein + 5,10-Methylenetetrahydrofolate + Ammonia (R04125, EC 2.1.2.10). Catalysed by glycine cleavage system T protein (aminomethyltransferase): gcvT (G7B40_030065).
- 5,10-Methenyltetrahydrofolate => Folinic acid. Folinic acid <=> 5,10-Methenyltetrahydrofolate + H2O (R02300, EC 2.1.2.10). Catalysed by glycine cleavage system T protein (aminomethyltransferase): gcvT.
